Hydrogen sulfide biosynthesis in Morchella conica CCBAS932

Class: Sulfur metabolism. Proteins placed by automatic annotation (unreviewed entries).

Sub-pathway: sulfite from sulfate
Step 1 of 3: sulfate adenylyltransferase (EC 2.7.7.4); adenylyl-sulfate kinase (EC 2.7.1.25). Genes: MET3 (P167DRAFT_538558, A0A3N4KJA2)
  sulfate + ATP + H(+) = adenosine 5'-phosphosulfate + diphosphate [RHEA:18133]
  adenosine 5'-phosphosulfate + ATP = 3'-phosphoadenylyl sulfate + ADP + H(+) [RHEA:24152]
Step 2 of 3: adenylyl-sulfate kinase (EC 2.7.1.25). Genes: P167DRAFT_490397 (A0A3N4KN23)
  adenosine 5'-phosphosulfate + ATP = 3'-phosphoadenylyl sulfate + ADP + H(+) [RHEA:24152]
